Organism: Fusarium zealandicum. Proteins placed by automatic annotation (unreviewed entries).

Sub-pathway: L-ornithine and urea from L-arginine
Step 1 of 1: arginase (EC 3.5.3.1). Genes: FZEAL_2431 (A0A8H4URH6)
  L-arginine + H2O = urea + L-ornithine [RHEA:20569]

Pathway: urea cycle (nitrogen metabolism) in Fusarium zealandicum.
